Organism: Rattus norvegicus (translated from human by orthology)
Evidence: text mining, prediction, high-throughput screens or automatic expansion of pathway diagrams; not curated as such by hand

Text-mined or predicted regulation:
1. E2f4 regulates transcription of [this gene product] [ARACNe-GTEx, PAZAR, DoRothEA confidence D; PMID 21247883]
2. Ets1 regulates transcription of [this gene product] [PAZAR, DoRothEA confidence D; PMID 20019798]
3. Gata2 (Endothelial transcription factor GATA-2) regulates transcription of [this gene product] [PAZAR, DoRothEA confidence D; PMID 21808000]
4. Mitf regulates transcription of [this gene product] [PAZAR, DoRothEA confidence D; PMID 21258399]
5. Tal1 regulates transcription of [this gene product] [PAZAR, DoRothEA confidence D; PMID 21795385]
6. [this gene product] induces transcription of [this gene product] [ExTRI; PMID 25043018]
7. Transcription factors without a cited paper, each regulates transcription of [this gene product]: A0A0G2K331, A0A8I5ZJF5, A0A8I6AE94, A6IQQ6, Crem, Epas1, F7EYG9, Klf1, Maf, Mbd2, Mef2c, Neurod1, Rara, Smad5, Srebf1, Znf24 [ReMap, DoRothEA confidence D]; A0A8I5ZMQ8, Fos, Hnf4a, Zfp263 [PAZAR, DoRothEA confidence D]; A6HTZ6, Batf, Yy1 [ENCODE-proximal]; Egr1, Prdm14 [PAZAR, ReMap, DoRothEA confidence B]; Nrf1 [ENCODE-proximal, HOCOMOCO, ReMap, DoRothEA confidence C]

Target: Zbtb17
Identifier: F7FQA4